7,8-dihydroneopterin triphosphate biosynthesis in Osmerus mordax

Class: Cofactor biosynthesis. Proteins placed by automatic annotation (unreviewed entries).

Sub-pathway: 7,8-dihydroneopterin triphosphate from GTP
Step 1 of 1: GTP cyclohydrolase I (EC 3.5.4.16). Genes: GCH1 (C1BKK9)
  GTP + H2O = 7,8-dihydroneopterin 3'-triphosphate + formate + H(+) [RHEA:17473]
